Organism: Micromonas commoda
Source: MapMan bin assignment (PLAZA 5.0)

Genes assigned to this bin (6):
MCO03G180, MCO01G181, MCO03G215, MCO05G248, MCO02G301, MCO05G395

MapMan bin: RNA biosynthesis > organelle machinery > transcriptional regulation > transcription factor (mTERF)
Identifier: 15.6.2.2
Parent bin: RNA biosynthesis > organelle machinery > transcriptional regulation
